Cell wall organisation > pectin > rhamnogalacturonan I > biosynthesis
Cucumis sativus L., MapMan bin assignment (PLAZA 5.0)

Identifier: 21.3.2.1
Parent bin: Cell wall organisation > pectin > rhamnogalacturonan I
Child terms with annotated genes: Cell wall organisation > pectin > rhamnogalacturonan I > biosynthesis > rhamnosyltransferase (4); Cell wall organisation > pectin > rhamnogalacturonan I > biosynthesis > 1,5-alpha-arabinosyltransferase (1); Cell wall organisation > pectin > rhamnogalacturonan I > biosynthesis > beta-1,4-galactosyltransferase (1)

Cell wall organisation > pectin > rhamnogalacturonan I > biosynthesis > rhamnosyltransferase (4):
CsaV3_1G003280, CsaV3_4G010020, CsaV3_1G006270, CsaV3_5G033020

Cell wall organisation > pectin > rhamnogalacturonan I > biosynthesis > 1,5-alpha-arabinosyltransferase (1):
- CsaV3_1G046190

Cell wall organisation > pectin > rhamnogalacturonan I > biosynthesis > beta-1,4-galactosyltransferase (1):
CsaV3_6G053150
